Tetrahydrofolate interconversion in Drosophila mojavensis

Class: One-carbon metabolism. Proteins placed by automatic annotation (unreviewed entries).

Member: glycine hydroxymethyltransferase (EC 2.1.2.1). Genes: Dmoj\GI15268 (Dmoj_GI15268, B4L1H0)
  (6R)-5,10-methylene-5,6,7,8-tetrahydrofolate + glycine + H2O = (6S)-5,6,7,8-tetrahydrofolate + L-serine [RHEA:15481]
Member: methenyltetrahydrofolate cyclohydrolase (EC 3.5.4.9); formate--tetrahydrofolate ligase (EC 6.3.4.3). Genes: Dmoj\GI23694 (Dmoj_GI23694, B4KD13)
  (6R)-5,10-methenyltetrahydrofolate + H2O = (6R)-10-formyltetrahydrofolate + H(+) [RHEA:23700]
  (6S)-5,6,7,8-tetrahydrofolate + formate + ATP = (6R)-10-formyltetrahydrofolate + ADP + phosphate [RHEA:20221]
Other members. Genes: Dmoj\GI11604 (Dmoj_GI11604, B4L1B1), Dmoj\GI23694 (Dmoj_GI23694, A0A0Q9X7E9)
